Selenocompound metabolism in Vescimonas coprocola
Subsystem of 2714355.3 (emmamglass/ProbioticsAndWomensHealth), a genome-scale metabolic model of Vescimonas coprocola. It holds 8 reactions and 19 genes.
The model file names no subsystems; reactions are grouped by the subsystem or pathway that their identifiers have in BiGG, VMH, KEGG or MetaCyc, so a group may be only a fragment of its pathway.
The model names genes by KEGG entries, such as pmob:HG718_01310. These are probably homologs, not this organism's own genes.

- Selenate + ATP <=> PPi + Adenylylselenate in the cytosol. ATP:selenate adenylyltransferase (EC 2.7.7.4), encoded by pmob:HG718_01310 or aace:A0U92_07850 or ncb:C0V82_24725 or rpe:RPE_1761 or brn:D1F64_22395 or ctyk:CTK_C12920 or fer:FNB15_04195.
- Selenite + 3 NADPH + 4 H+ <=> Selenide + 3 H2O + 3 NADP in the cytosol. Hydrogen selenide:NADP+ oxidoreductase (EC 1.8.1.-, 1.8.1.9), encoded by bprs:CK3_07190 or fpa:FPR_04320 or chy:CHY_0560 or psim:KR76_26690 or mdu:MDUV_44170 or csci:HDCHBGLK_02785.
- H2O + ATP + Selenide <=> Phosphate + AMP + H+ + Selenophosphate in the cytosol. Selenide,Water Dikinase (EC 2.7.9.3), encoded by bmed:GYM46_14115 or obj:EIO64_15250.
- Selenophosphate + L-Seryl-tRNA(Sec) <=> L-Selenocysteinyl-tRNA(Sec) + Phosphate + 2 H+ in the cytosol. Selenocysteine synthase (EC 2.9.1.1), encoded by dax:FDQ92_09780.
- Methylselenic acid + 2 NADPH + 3 H+ <=> Methaneselenol + 2 H2O + 2 NADP in the cytosol. methaneselenol:NADP+ oxidoreductase (EC 1.8.1.9), encoded by bprs:CK3_07190 or fpa:FPR_04320 or chy:CHY_0560 or psim:KR76_26690 or mdu:MDUV_44170 or csci:HDCHBGLK_02785.
- Selenocysteine + O-Phosphorylhomoserine <=> Phosphate + Selenocystathionine in the cytosol. O-phosphorylhomoserine phosphate-lyase (adding selenocysteine) (EC 2.5.1.48), encoded by cgv:CGLAU_09920.
- Selenocystathionine + H2O <=> Selenohomocysteine + NH3 + Pyruvate in the cytosol. Selenocystathionine L-homocysteine-lyase (deaminating) (EC 4.4.1.8), encoded by cct:CC1_29210.
- 5-Methyltetrahydropteroyltri-L-glutamate + Selenohomocysteine <=> Tetrahydropteroyltri-L-glutamate + Selenomethionine in the cytosol. 5-methyltetrahydropteroyltri-L-glutamate:L-selenohomocysteine Se-methyltransferase (EC 2.1.1.13, 2.1.1.14), encoded by rus:RBI_I01026.